Organism: Candidatus Pantoea deserta. Proteins placed by automatic annotation (unreviewed entries).

Sub-pathway: D-glycerate from galactarate
Step 1 of 3: galactarate dehydratase (EC 4.2.1.42). Genes: garD (BBB56_03020, A0A3N4PIB7)
  galactarate = 5-dehydro-4-deoxy-D-glucarate + H2O [RHEA:16005]
Step 2 of 3: 2-dehydro-3-deoxyglucarate aldolase (EC 4.1.2.20). Genes: garL (BBB56_03040, A0A3N4PVG3)
  2-dehydro-3-deoxy-D-glucarate = 2-hydroxy-3-oxopropanoate + pyruvate [RHEA:10268]
  5-dehydro-4-deoxy-D-glucarate = 2-hydroxy-3-oxopropanoate + pyruvate [RHEA:27726]
  D-glyceraldehyde + pyruvate = 2-dehydro-3-deoxy-L-galactonate [RHEA:80055]
Step 3 of 3: 2-hydroxy-3-oxopropionate reductase (EC 1.1.1.60). Genes: garR (BBB56_03045, A0A3N4P5L7)
  (R)-glycerate + NADP(+) = 2-hydroxy-3-oxopropanoate + NADPH + H(+) [RHEA:18841]
  (R)-glycerate + NAD(+) = 2-hydroxy-3-oxopropanoate + NADH + H(+) [RHEA:18845]

Pathway: galactarate degradation (carbohydrate acid metabolism) in Candidatus Pantoea deserta.
